Organism: Aurantiacibacter arachoides. Proteins placed by automatic annotation (unreviewed entries).

Sub-pathway: CDP-diacylglycerol from sn-glycerol 3-phosphate
Step 3 of 3: phosphatidate cytidylyltransferase (EC 2.7.7.41). Genes: GRI62_04725 (A0A845A5S4)
  a 1,2-diacyl-sn-glycero-3-phosphate + CTP + H(+) = a CDP-1,2-diacyl-sn-glycerol + diphosphate [RHEA:16229]

Pathway: CDP-diacylglycerol biosynthesis (phospholipid metabolism) in Aurantiacibacter arachoides.
